Protein translocation > chloroplast > thylakoid membrane SRP insertion system > stromal sorting factor (STIC2)
Spirodela polyrhiza, MapMan bin assignment (MapMan store resource 545)

Identifier: 23.1.7.2
Parent bin: Protein translocation > chloroplast > thylakoid membrane SRP insertion system

Genes assigned to this bin (1):
- spipo10g0014100
